Organism: Oropetium thomaeum
Source: PlantRegMap
Method: promoter motif matches that lie in conserved elements or pass the FunTFBS conservation filter

Targets with a functional binding site (FunTFBS) (10):
Oropetium_20150105_00129, Oropetium_20150105_01299, Oropetium_20150105_05015, Oropetium_20150105_05041, Oropetium_20150105_09666, Oropetium_20150105_13671, Oropetium_20150105_15605, Oropetium_20150105_16171, Oropetium_20150105_19820, Oropetium_20150105_26098

Targets with a motif in a conserved element (38):
Oropetium_20150105_00370 Oropetium_20150105_00515 Oropetium_20150105_00857 Oropetium_20150105_01531 Oropetium_20150105_02138 Oropetium_20150105_02725 Oropetium_20150105_03792 Oropetium_20150105_04100 Oropetium_20150105_04136 Oropetium_20150105_04940 Oropetium_20150105_04941 Oropetium_20150105_05161 Oropetium_20150105_06191 Oropetium_20150105_06942 Oropetium_20150105_06949 Oropetium_20150105_07234 Oropetium_20150105_09041 Oropetium_20150105_10143 Oropetium_20150105_11221 Oropetium_20150105_12539 Oropetium_20150105_12617 Oropetium_20150105_13649 Oropetium_20150105_15745 Oropetium_20150105_16744 Oropetium_20150105_17177
Oropetium_20150105_17300 Oropetium_20150105_18854 Oropetium_20150105_21084 Oropetium_20150105_21455 Oropetium_20150105_21906 Oropetium_20150105_22552 Oropetium_20150105_22658 Oropetium_20150105_23934 Oropetium_20150105_25250 Oropetium_20150105_27040 Oropetium_20150105_28077 Oropetium_20150105_28251 Oropetium_20150105_28388

Regulon: Oropetium_20150105_12219 targets
